Pathway: Exopolysaccharide biosynthesis - Candidatus Hamiltonella defensa (Acyrthosiphon pisum)
KEGG pathway hde00543
Organism: Candidatus Hamiltonella defensa (Acyrthosiphon pisum) (Prokaryotes > Bacteria > Enterobacteria > Williamhamiltonella)
Derived from the reference map by orthology, which does not show that the pathway is active here.
Class: Metabolism > Glycan biosynthesis and metabolism

Extracellular polysaccharides or exopolysaccharides (EPS) are diverse macromolecules synthesized by microorganisms and secreted into the surrounding environment. Major parts of biofilms for bacterial communities are formed by exopolysaccharides, such as colonic acid, alginate, Psl polysaccharide, poly-N-acetyl-glucosamine and vibrio polysaccharide. Other examples of EPSs include amylovoran and stewartan in plant-pathogenic bacteria, as well as industrially used xanthan.

Genes:
* rfe (HDEF_2026): UDP-GlcNAc:undecaprenylphosphate GlcNAc-1-phosphate transferase [K02851; EC 2.7.8.33, 2.7.8.35]
* HDEF_0770: putative acyltransferase [K16568]
